Fatty acid biosynthesis - Vibrio metoecus
KEGG pathway vmt00061
Organism: Vibrio metoecus (Prokaryotes > Bacteria > other Gammaproteobacteria > Vibrio)
The steps and any description are KEGG's general ones. This genome's genes are matched to them by orthology.
Class: Metabolism > Lipid metabolism

## Fatty acid biosynthesis, elongation (module M00083, complete in this genome)
Step 1: Acetyl-[acyl-carrier protein] + Malonyl-[acyl-carrier protein] => Acetoacetyl-[acp]. Acetyl-[acyl-carrier protein] + Malonyl-[acyl-carrier protein] <=> Acetoacetyl-[acp] + CO2 + Acyl-carrier protein (R04355, EC 2.3.1.179, 2.3.1.41). Catalysed by 3-oxoacyl-[acyl-carrier-protein] synthase I: fabB (QYQ96_03900), QYQ96_13325; 3-oxoacyl-[acyl-carrier-protein] synthase II: fabF (QYQ96_04335), QYQ96_13310.
Step 2: Acetoacetyl-[acp] <=> (3R)-3-Hydroxybutanoyl-[acyl-carrier protein]. (3R)-3-Hydroxybutanoyl-[acyl-carrier protein] + NADP+ <=> Acetoacetyl-[acp] + NADPH + H+ (R04533, EC 1.1.1.100). Catalysed by 3-oxoacyl-[acyl-carrier protein] reductase: fabG (QYQ96_04325), QYQ96_13315.
Step 3: (3R)-3-Hydroxybutanoyl-[acyl-carrier protein] <=> But-2-enoyl-[acyl-carrier protein]. (3R)-3-Hydroxybutanoyl-[acyl-carrier protein] <=> But-2-enoyl-[acyl-carrier protein] + H2O (R04428, EC 4.2.1.59). Catalysed by 3-hydroxyacyl-[acyl-carrier protein] dehydratase / trans-2-decenoyl-[acyl-carrier protein] isomerase: fabA (QYQ96_06740); 3-hydroxyacyl-[acyl-carrier-protein] dehydratase: fabZ (QYQ96_03145).
Step 4: But-2-enoyl-[acyl-carrier protein] <=> Butyryl-[acp]. Butyryl-[acp] + NAD+ <=> But-2-enoyl-[acyl-carrier protein] + NADH + H+ (R04429, EC 1.3.1.9). Catalysed by enoyl-[acyl-carrier protein] reductase / trans-2-enoyl-CoA reductase (NAD+): QYQ96_05540, QYQ96_13470.
Step 5: Butyryl-[acp] + Malonyl-[acyl-carrier protein] => 3-Oxohexanoyl-[acp]. Butyryl-[acp] + Malonyl-[acyl-carrier protein] <=> 3-Oxohexanoyl-[acp] + CO2 + Acyl-carrier protein (R04952, EC 2.3.1.179, 2.3.1.41). Catalysed by 3-oxoacyl-[acyl-carrier-protein] synthase I: fabB, QYQ96_13325; 3-oxoacyl-[acyl-carrier-protein] synthase II: fabF, QYQ96_13310.
Step 6: 3-Oxohexanoyl-[acp] <=> (3R)-3-Hydroxyhexanoyl-[acyl-carrier protein]. (3R)-3-Hydroxyhexanoyl-[acyl-carrier protein] + NADP+ <=> 3-Oxohexanoyl-[acp] + NADPH + H+ (R04953, EC 1.1.1.100). Catalysed by 3-oxoacyl-[acyl-carrier protein] reductase: fabG, QYQ96_13315.
Step 7: (3R)-3-Hydroxyhexanoyl-[acyl-carrier protein] <=> trans-Hex-2-enoyl-[acp]. (3R)-3-Hydroxyhexanoyl-[acyl-carrier protein] <=> trans-Hex-2-enoyl-[acp] + H2O (R04954, EC 4.2.1.59). Catalysed by 3-hydroxyacyl-[acyl-carrier protein] dehydratase / trans-2-decenoyl-[acyl-carrier protein] isomerase: fabA; 3-hydroxyacyl-[acyl-carrier-protein] dehydratase: fabZ.
Step 8: trans-Hex-2-enoyl-[acp] <=> Hexanoyl-[acp]. Hexanoyl-[acp] + NAD+ <=> trans-Hex-2-enoyl-[acp] + NADH + H+ (R04955, EC 1.3.1.9). Catalysed by enoyl-[acyl-carrier protein] reductase / trans-2-enoyl-CoA reductase (NAD+): QYQ96_05540, QYQ96_13470.
Step 9: Hexanoyl-[acp] + Malonyl-[acyl-carrier protein] => 3-Oxooctanoyl-[acp]. Hexanoyl-[acp] + Malonyl-[acyl-carrier protein] <=> 3-Oxooctanoyl-[acp] + CO2 + Acyl-carrier protein (R04957, EC 2.3.1.179, 2.3.1.41). Catalysed by 3-oxoacyl-[acyl-carrier-protein] synthase I: fabB, QYQ96_13325; 3-oxoacyl-[acyl-carrier-protein] synthase II: fabF, QYQ96_13310.
Step 10: 3-Oxooctanoyl-[acp] <=> (3R)-3-Hydroxyoctanoyl-[acyl-carrier protein]. (3R)-3-Hydroxyoctanoyl-[acyl-carrier protein] + NADP+ <=> 3-Oxooctanoyl-[acp] + NADPH + H+ (R04536, EC 1.1.1.100). Catalysed by 3-oxoacyl-[acyl-carrier protein] reductase: fabG, QYQ96_13315.
Step 11: (3R)-3-Hydroxyoctanoyl-[acyl-carrier protein] <=> trans-Oct-2-enoyl-[acp]. (3R)-3-Hydroxyoctanoyl-[acyl-carrier protein] <=> trans-Oct-2-enoyl-[acp] + H2O (R04537, EC 4.2.1.59). Catalysed by 3-hydroxyacyl-[acyl-carrier protein] dehydratase / trans-2-decenoyl-[acyl-carrier protein] isomerase: fabA; 3-hydroxyacyl-[acyl-carrier-protein] dehydratase: fabZ.
Step 12: trans-Oct-2-enoyl-[acp] <=> Octanoyl-[acp]. Octanoyl-[acp] + NAD+ <=> trans-Oct-2-enoyl-[acp] + NADH + H+ (R04958, EC 1.3.1.9). Catalysed by enoyl-[acyl-carrier protein] reductase / trans-2-enoyl-CoA reductase (NAD+): QYQ96_05540, QYQ96_13470.
Step 13: Octanoyl-[acp] + Malonyl-[acyl-carrier protein] => 3-Oxodecanoyl-[acp]. Octanoyl-[acp] + Malonyl-[acyl-carrier protein] <=> 3-Oxodecanoyl-[acp] + CO2 + Acyl-carrier protein (R04960, EC 2.3.1.179, 2.3.1.41). Catalysed by 3-oxoacyl-[acyl-carrier-protein] synthase I: fabB, QYQ96_13325; 3-oxoacyl-[acyl-carrier-protein] synthase II: fabF, QYQ96_13310.
Step 14: 3-Oxodecanoyl-[acp] <=> (3R)-3-Hydroxydecanoyl-[acyl-carrier protein]. (3R)-3-Hydroxydecanoyl-[acyl-carrier protein] + NADP+ <=> 3-Oxodecanoyl-[acp] + NADPH (R04534, EC 1.1.1.100). Catalysed by 3-oxoacyl-[acyl-carrier protein] reductase: fabG, QYQ96_13315.
Step 15: (3R)-3-Hydroxydecanoyl-[acyl-carrier protein] <=> trans-Dec-2-enoyl-[acp]. (3R)-3-Hydroxydecanoyl-[acyl-carrier protein] <=> trans-Dec-2-enoyl-[acp] + H2O (R04535, EC 4.2.1.59). Catalysed by 3-hydroxyacyl-[acyl-carrier protein] dehydratase / trans-2-decenoyl-[acyl-carrier protein] isomerase: fabA; 3-hydroxyacyl-[acyl-carrier-protein] dehydratase: fabZ.
Step 16: trans-Dec-2-enoyl-[acp] <=> Decanoyl-[acp]. Decanoyl-[acp] + NAD+ <=> trans-Dec-2-enoyl-[acp] + NADH + H+ (R04961, EC 1.3.1.9). Catalysed by enoyl-[acyl-carrier protein] reductase / trans-2-enoyl-CoA reductase (NAD+): QYQ96_05540, QYQ96_13470.
Step 17: Decanoyl-[acp] + Malonyl-[acyl-carrier protein] => 3-Oxododecanoyl-[acp]. Decanoyl-[acp] + Malonyl-[acyl-carrier protein] <=> 3-Oxododecanoyl-[acp] + CO2 + Acyl-carrier protein (R04963, EC 2.3.1.179, 2.3.1.41). Catalysed by 3-oxoacyl-[acyl-carrier-protein] synthase I: fabB, QYQ96_13325; 3-oxoacyl-[acyl-carrier-protein] synthase II: fabF, QYQ96_13310.
Step 18: 3-Oxododecanoyl-[acp] <=> (3R)-3-Hydroxydodecanoyl-[acyl-carrier protein]. (3R)-3-Hydroxydodecanoyl-[acyl-carrier protein] + NADP+ <=> 3-Oxododecanoyl-[acp] + NADPH + H+ (R04964, EC 1.1.1.100). Catalysed by 3-oxoacyl-[acyl-carrier protein] reductase: fabG, QYQ96_13315.
Step 19: (3R)-3-Hydroxydodecanoyl-[acyl-carrier protein] <=> trans-Dodec-2-enoyl-[acp]. (3R)-3-Hydroxydodecanoyl-[acyl-carrier protein] <=> trans-Dodec-2-enoyl-[acp] + H2O (R04965, EC 4.2.1.59). Catalysed by 3-hydroxyacyl-[acyl-carrier protein] dehydratase / trans-2-decenoyl-[acyl-carrier protein] isomerase: fabA; 3-hydroxyacyl-[acyl-carrier-protein] dehydratase: fabZ.
Step 20: trans-Dodec-2-enoyl-[acp] <=> Dodecanoyl-[acyl-carrier protein]. Dodecanoyl-[acyl-carrier protein] + NAD+ <=> trans-Dodec-2-enoyl-[acp] + NADH + H+ (R04724, EC 1.3.1.9). Catalysed by enoyl-[acyl-carrier protein] reductase / trans-2-enoyl-CoA reductase (NAD+): QYQ96_05540, QYQ96_13470.
Step 21: Dodecanoyl-[acyl-carrier protein] + Malonyl-[acyl-carrier protein] => 3-Oxotetradecanoyl-[acp]. Dodecanoyl-[acyl-carrier protein] + Malonyl-[acyl-carrier protein] <=> 3-Oxotetradecanoyl-[acp] + CO2 + Acyl-carrier protein (R04726, EC 2.3.1.179, 2.3.1.41). Catalysed by 3-oxoacyl-[acyl-carrier-protein] synthase I: fabB, QYQ96_13325; 3-oxoacyl-[acyl-carrier-protein] synthase II: fabF, QYQ96_13310.
Step 22: 3-Oxotetradecanoyl-[acp] <=> (3R)-3-Hydroxytetradecanoyl-[acyl-carrier protein]. (3R)-3-Hydroxytetradecanoyl-[acyl-carrier protein] + NADP+ <=> 3-Oxotetradecanoyl-[acp] + NADPH + H+ (R04566, EC 1.1.1.100). Catalysed by 3-oxoacyl-[acyl-carrier protein] reductase: fabG, QYQ96_13315.
Step 23: (3R)-3-Hydroxytetradecanoyl-[acyl-carrier protein] <=> trans-Tetradec-2-enoyl-[acp]. (3R)-3-Hydroxytetradecanoyl-[acyl-carrier protein] <=> trans-Tetradec-2-enoyl-[acp] + H2O (R04568, EC 4.2.1.59). Catalysed by 3-hydroxyacyl-[acyl-carrier protein] dehydratase / trans-2-decenoyl-[acyl-carrier protein] isomerase: fabA; 3-hydroxyacyl-[acyl-carrier-protein] dehydratase: fabZ.
Step 24: trans-Tetradec-2-enoyl-[acp] <=> Tetradecanoyl-[acp]. Tetradecanoyl-[acp] + NAD+ <=> trans-Tetradec-2-enoyl-[acp] + NADH + H+ (R04966, EC 1.3.1.9). Catalysed by enoyl-[acyl-carrier protein] reductase / trans-2-enoyl-CoA reductase (NAD+): QYQ96_05540, QYQ96_13470.
Step 25: Tetradecanoyl-[acp] + Malonyl-[acyl-carrier protein] => 3-Oxohexadecanoyl-[acp]. Tetradecanoyl-[acp] + Malonyl-[acyl-carrier protein] <=> 3-Oxohexadecanoyl-[acp] + CO2 + Acyl-carrier protein (R04968, EC 2.3.1.179, 2.3.1.41). Catalysed by 3-oxoacyl-[acyl-carrier-protein] synthase I: fabB, QYQ96_13325; 3-oxoacyl-[acyl-carrier-protein] synthase II: fabF, QYQ96_13310.
Step 26: 3-Oxohexadecanoyl-[acp] <=> (3R)-3-Hydroxypalmitoyl-[acyl-carrier protein]. (3R)-3-Hydroxypalmitoyl-[acyl-carrier protein] + NADP+ <=> 3-Oxohexadecanoyl-[acp] + NADPH + H+ (R04543, EC 1.1.1.100). Catalysed by 3-oxoacyl-[acyl-carrier protein] reductase: fabG, QYQ96_13315.
Step 27: (3R)-3-Hydroxypalmitoyl-[acyl-carrier protein] <=> trans-Hexadec-2-enoyl-[acp]. (3R)-3-Hydroxypalmitoyl-[acyl-carrier protein] <=> trans-Hexadec-2-enoyl-[acp] + H2O (R04544, EC 4.2.1.59). Catalysed by 3-hydroxyacyl-[acyl-carrier protein] dehydratase / trans-2-decenoyl-[acyl-carrier protein] isomerase: fabA; 3-hydroxyacyl-[acyl-carrier-protein] dehydratase: fabZ.
Step 28: trans-Hexadec-2-enoyl-[acp] <=> Hexadecanoyl-[acp]. Hexadecanoyl-[acp] + NAD+ <=> trans-Hexadec-2-enoyl-[acp] + NADH + H+ (R04969, EC 1.3.1.9). Catalysed by enoyl-[acyl-carrier protein] reductase / trans-2-enoyl-CoA reductase (NAD+): QYQ96_05540, QYQ96_13470.

## Fatty acid biosynthesis, initiation (module M00082, complete in this genome)
Step 1: Acetyl-CoA <=> Malonyl-CoA. ATP + Acetyl-CoA + HCO3- <=> ADP + Orthophosphate + Malonyl-CoA (R00742, EC 6.4.1.2). Catalysed by acetyl-CoA carboxylase, biotin carboxylase subunit: accC (QYQ96_12425); acetyl-CoA carboxylase carboxyl transferase subunit alpha: accA (QYQ96_03170); acetyl-CoA carboxylase carboxyl transferase subunit beta: accD (QYQ96_09015); acetyl-CoA carboxylase biotin carboxyl carrier protein: accB (QYQ96_12420).
Step 2: Malonyl-CoA => Malonyl-[acyl-carrier protein]. Malonyl-CoA + Acyl-carrier protein <=> CoA + Malonyl-[acyl-carrier protein] (R01626, EC 2.3.1.39). Catalysed by [acyl-carrier-protein] S-malonyltransferase: fabD (QYQ96_04320).
Step 3: From the substrate of step 1: Acetyl-CoA => Acetyl-[acyl-carrier protein]. Reaction R01624. No gene is listed for this step.
Step 4: Acetyl-[acyl-carrier protein] + Malonyl-[acyl-carrier protein] => Acetoacetyl-[acp]. Reaction R04355 (fabB, QYQ96_13325, fabF, QYQ96_13310), as in step 1 of module M00083.
- Alternative to steps 3-4: Acetyl-CoA + Malonyl-[acyl-carrier protein] => Acetoacetyl-[acp]. Acetyl-CoA + Malonyl-[acyl-carrier protein] <=> Acetoacetyl-[acp] + CoA + CO2 (R10707, EC 2.3.1.180). Catalysed by 3-oxoacyl-[acyl-carrier-protein] synthase III: QYQ96_04315, QYQ96_13630.

## Further reactions
- Hexadecanoic acid => Palmitoyl-CoA. ATP + Hexadecanoic acid + CoA <=> AMP + Palmitoyl-CoA + Diphosphate (R01280, EC 6.2.1.3). Catalysed by long-chain-fatty-acid---CoA ligase: QYQ96_02070, QYQ96_02740, fadD (QYQ96_04525).
- Acyl-[acyl-carrier protein] + Malonyl-[acyl-carrier protein] => 3-Oxoacyl-[acyl-carrier protein]. Acyl-[acyl-carrier protein] + Malonyl-[acyl-carrier protein] <=> 3-Oxoacyl-[acyl-carrier protein] + CO2 + Acyl-carrier protein (R02768, EC 2.3.1.179, 2.3.1.41). Catalysed by 3-oxoacyl-[acyl-carrier-protein] synthase I: fabB, QYQ96_13325; 3-oxoacyl-[acyl-carrier-protein] synthase II: fabF, QYQ96_13310.
- 3-Oxoacyl-[acyl-carrier protein] <=> (3R)-3-Hydroxyacyl-[acyl-carrier protein]. (3R)-3-Hydroxyacyl-[acyl-carrier protein] + NADP+ <=> 3-Oxoacyl-[acyl-carrier protein] + NADPH + H+ (R02767, EC 1.1.1.100). Catalysed by 3-oxoacyl-[acyl-carrier protein] reductase: fabG, QYQ96_13315.
- (3R)-3-Hydroxyacyl-[acyl-carrier protein] <=> trans-2,3-Dehydroacyl-[acyl-carrier protein]. (3R)-3-Hydroxyacyl-[acyl-carrier protein] <=> trans-2,3-Dehydroacyl-[acyl-carrier protein] + H2O (R10208, EC 4.2.1.59). Catalysed by 3-hydroxyacyl-[acyl-carrier protein] dehydratase / trans-2-decenoyl-[acyl-carrier protein] isomerase: fabA; 3-hydroxyacyl-[acyl-carrier-protein] dehydratase: fabZ.
- trans-2,3-Dehydroacyl-[acyl-carrier protein] <=> Acyl-[acyl-carrier protein]. Acyl-[acyl-carrier protein] + NAD+ <=> trans-2,3-Dehydroacyl-[acyl-carrier protein] + NADH + H+ (R01403, EC 1.3.1.9). Catalysed by enoyl-[acyl-carrier protein] reductase / trans-2-enoyl-CoA reductase (NAD+): QYQ96_05540, QYQ96_13470.
- Hexadecanoyl-[acp] + Malonyl-[acyl-carrier protein] => 3-Oxostearoyl-[acp]. Hexadecanoyl-[acp] + Malonyl-[acyl-carrier protein] <=> 3-Oxostearoyl-[acp] + Acyl-carrier protein + CO2 (R07762, EC 2.3.1.179, 2.3.1.41). Catalysed by 3-oxoacyl-[acyl-carrier-protein] synthase I: fabB, QYQ96_13325; 3-oxoacyl-[acyl-carrier-protein] synthase II: fabF, QYQ96_13310.
- 3-Oxostearoyl-[acp] <=> (3R)-3-Hydroxyoctadecanoyl-[acyl-carrier protein]. 3-Oxostearoyl-[acp] + NADPH + H+ <=> (3R)-3-Hydroxyoctadecanoyl-[acyl-carrier protein] + NADP+ (R07763, EC 1.1.1.100). Catalysed by 3-oxoacyl-[acyl-carrier protein] reductase: fabG, QYQ96_13315.
- (3R)-3-Hydroxyoctadecanoyl-[acyl-carrier protein] <=> (2E)-Octadecenoyl-[acp]. (3R)-3-Hydroxyoctadecanoyl-[acyl-carrier protein] <=> (2E)-Octadecenoyl-[acp] + H2O (R07764, EC 2.3.1.-, 4.2.1.-). Catalysed by 3-hydroxyacyl-[acyl-carrier-protein] dehydratase: fabZ.
- trans-Dec-2-enoyl-[acp] <=> cis-Dec-3-enoyl-[acp] (R07639, EC 5.3.3.14). Catalysed by 3-hydroxyacyl-[acyl-carrier protein] dehydratase / trans-2-decenoyl-[acyl-carrier protein] isomerase: fabA.
- Long-chain fatty acid => Long-chain acyl-CoA. ATP + Long-chain fatty acid + CoA <=> AMP + Diphosphate + Long-chain acyl-CoA (R00390, EC 6.2.1.3). Catalysed by long-chain-fatty-acid---CoA ligase: QYQ96_02070, QYQ96_02740, fadD.

## Other genes on the map
- acpP (QYQ96_04330): acyl carrier protein [K02078]
- QYQ96_13375: acyl carrier protein [K02078]
- QYQ96_13380: phosphopantetheine-binding protein [K02078]

## Compounds on the reference map, across all species
Acetyl-CoA; Malonyl-CoA; Palmitoyl-CoA; Acyl-[acyl-carrier protein]; Acyl-carrier protein; Hexadecanoic acid; Malonate; Long-chain fatty acid; 3-Oxoacyl-[acyl-carrier protein]; trans-2,3-Dehydroacyl-[acyl-carrier protein]; (9Z)-Octadecenoic acid; Oleoyl-[acyl-carrier protein]; Malonyl-[acyl-carrier protein]; (3R)-3-Hydroxyacyl-[acyl-carrier protein]; Octadecanoic acid; Decanoic acid; Dodecanoic acid; Long-chain acyl-CoA; Acetyl-[acyl-carrier protein]; Octadecanoyl-[acyl-carrier protein]; cis-Dec-3-enoyl-[acp]; But-2-enoyl-[acyl-carrier protein]; (3R)-3-Hydroxybutanoyl-[acyl-carrier protein]; (3R)-3-Hydroxydecanoyl-[acyl-carrier protein]; (3R)-3-Hydroxyoctanoyl-[acyl-carrier protein]; (3R)-3-Hydroxypalmitoyl-[acyl-carrier protein]; (3R)-3-Hydroxytetradecanoyl-[acyl-carrier protein]; Dodecanoyl-[acyl-carrier protein]; Acetoacetyl-[acp]; Butyryl-[acp]; 3-Oxohexanoyl-[acp]; (3R)-3-Hydroxyhexanoyl-[acyl-carrier protein]; trans-Hex-2-enoyl-[acp]; Hexanoyl-[acp]; 3-Oxooctanoyl-[acp]; trans-Oct-2-enoyl-[acp]; Octanoyl-[acp]; 3-Oxodecanoyl-[acp]; trans-Dec-2-enoyl-[acp]; Decanoyl-[acp]; 3-Oxododecanoyl-[acp]; (3R)-3-Hydroxydodecanoyl-[acyl-carrier protein]; trans-Dodec-2-enoyl-[acp]; 3-Oxotetradecanoyl-[acp]; trans-Tetradec-2-enoyl-[acp]; Tetradecanoyl-[acp]; 3-Oxohexadecanoyl-[acp]; trans-Hexadec-2-enoyl-[acp]; Hexadecanoyl-[acp]; Octanoic acid; Tetradecanoic acid; (9Z)-Hexadecenoic acid; 3-Oxostearoyl-[acp]; (3R)-3-Hydroxyoctadecanoyl-[acyl-carrier protein]; (2E)-Octadecenoyl-[acp]; Hexadecenoyl-[acyl-carrier protein]; Long-chain acyl-[acyl-carrier protein]; n-7 Unsaturated acyl-[acyl-carrier protein]

## Modules complete in this genome
- beta-Oxidation, acyl-CoA synthesis (M00086)
- Fatty acid biosynthesis, initiation (M00082)
- Fatty acid biosynthesis, elongation (M00083)

## Related pathways
- Citrate cycle (TCA cycle); Fatty acid degradation; beta-Alanine metabolism; Glycerolipid metabolism; Glycerophospholipid metabolism; Pyruvate metabolism; Lipoic acid metabolism
